L-leucine biosynthesis in Bacteroides oleiciplenus YIT 12058

Class: Amino-acid biosynthesis. Proteins placed by automatic annotation (unreviewed entries).

Sub-pathway: L-leucine from 3-methyl-2-oxobutanoate
Step 1 of 4: 2-isopropylmalate synthase (EC 2.3.3.13). Genes: leuA (HMPREF9447_05423, K9EEI3)
  3-methyl-2-oxobutanoate + acetyl-CoA + H2O = (2S)-2-isopropylmalate + CoA + H(+) [RHEA:21524]
Step 2 of 4: 3-isopropylmalate dehydratase (EC 4.2.1.33). Genes: leuC (HMPREF9447_05422, K9DRN8), HMPREF9447_05421 (K9DSW9)
  (2R,3S)-3-isopropylmalate = (2S)-2-isopropylmalate [RHEA:32287]
Step 3 of 4: 3-isopropylmalate dehydrogenase (EC 1.1.1.85). Genes: leuB (HMPREF9447_05419, K9DWD4)
  (2R,3S)-3-isopropylmalate + NAD(+) = 4-methyl-2-oxopentanoate + CO2 + NADH [RHEA:32271]
Step 4 of 4: branched-chain-amino-acid transaminase (EC 2.6.1.42). Genes: HMPREF9447_02869 (K9DYC3)
  L-isoleucine + 2-oxoglutarate = (S)-3-methyl-2-oxopentanoate + L-glutamate [RHEA:24801]
  L-leucine + 2-oxoglutarate = 4-methyl-2-oxopentanoate + L-glutamate [RHEA:18321]
  L-valine + 2-oxoglutarate = 3-methyl-2-oxobutanoate + L-glutamate [RHEA:24813]
